MapMan bin: Multi-process regulation > phosphatidylinositol and inositol phosphate system > biosynthesis > lyso-phosphatidylinositol acyltransferase (LPIAT)
Species: Prasinoderma coloniale
Database: MapMan bin assignment (PLAZA 5.0)
Identifier: 27.5.1.2
Parent bin: Multi-process regulation > phosphatidylinositol and inositol phosphate system > biosynthesis

Genes assigned to this bin (1):
- PRCOL_00004374
